A KEGG organism pathway
Organism: Candidatus Korarchaeum cryptofilum (Prokaryotes > Archaea > Thermoproteota > Korarchaeum)
Genes are placed on KEGG's reference pathway by orthology. The organism may not use every step.
Only part of this genome's gene assignments is listed here.

## Genes
Kcr_1539: translation initiation factor 2 subunit 1 [K03237]
Kcr_1447: translation initiation factor 2 subunit 2 [K03238]
Kcr_1022: translation initiation factor 2 subunit 3 [K03242]
Kcr_1309: thermosome [K04077; EC 5.6.1.7]
Kcr_1503: Chaperonin GroEL (HSP60 family) [K04077; EC 5.6.1.7]

The pathway described above: Integrated stress response (ISR) signaling pathway - Candidatus Korarchaeum cryptofilum
KEGG pathway kcr04156
Class: Cellular Processes > Cell growth and death
